Lipoprotein biosynthesis (N-acyl transfer) in Corynebacterium alimapuense

Class: Protein modification. Proteins placed by automatic annotation (unreviewed entries).

Member: apolipoprotein N-acyltransferase (EC 2.3.1.269). Genes: lnt (C5L39_01745, A0A3M8K7D4)
  N-terminal S-1,2-diacyl-sn-glyceryl-L-cysteinyl-[lipoprotein] + a glycerophospholipid = N-acyl-S-1,2-diacyl-sn-glyceryl-L-cysteinyl-[lipoprotein] + a 2-acyl-sn-glycero-3-phospholipid + H(+) [RHEA:48228]
